Thiamine diphosphate biosynthesis in Agelaius phoeniceus

Class: Cofactor biosynthesis. Proteins placed by automatic annotation (unreviewed entries).

Sub-pathway: thiamine diphosphate from thiamine
Step 1 of 1. Genes: Tpk1 (AGEPHO_R11703, A0A7K7JIF9)
  thiamine + UTP = thiamine diphosphate + UMP + H(+) [RHEA:79423]
